Organism: Oryza sativa Japonica Group
Source: MapMan bin assignment (MapMan store resource 541)

Scaffold nucleoporin (1):
- LOC4332834 (nuclear pore complex protein NUP93A)

Scaffold nucleoporin (1):
- LOC4336930 (nuclear pore complex protein NUP88)

MapMan bin: Protein translocation > nucleus > nuclear pore complex (NPC) > linker subcomplex
Identifier: 23.5.1.3
Parent bin: Protein translocation > nucleus > nuclear pore complex (NPC)
Child terms with annotated genes: Protein translocation > nucleus > nuclear pore complex (NPC) > linker subcomplex > scaffold nucleoporin (NUP93) (1); Protein translocation > nucleus > nuclear pore complex (NPC) > linker subcomplex > scaffold nucleoporin (NUP88) (1)
